A KEGG organism pathway
Organism: Phyllostomus hastatus (greater spear-nosed bat) (Eukaryotes > Animals > Mammals > Chiroptera)
The steps and any description are KEGG's general ones. This genome's genes are matched to them by orthology.

Interactions and regulation (reference wiring, genes placed by orthology):
* Key: -> activation, -| inhibition, => induced expression, =| repressed expression, --- binding, -+- dissociation, ..> indirect effect, -/- lost interaction, ... state change.
* Retinoate/9-cis-Retinoic acid -/- the complex of RARB + RXRA/RXRB/RXRG
* the complex of RASSF1 + RASSF5 -/- STK4
* 123820004 [CDKN2A] -/- the complex of CDK4/CDK6 + CCND1
* the complex of CDK4/CDK6 + CCND1 phosphorylates RB1
* KRAS -> RASSF1; PIK3CA group (PIK3CA, PIK3CB, PIK3CD, PIK3R1, PIK3R2, 123832298 [PIK3R1_2_3]); BRAF/RAF1/ARAF
* RASSF1 --- RASSF5
* RASSF1 -/- CCND1
* PIK3CA group -> Phosphatidylinositol-3,4,5-trisphosphate
* Phosphatidylinositol-3,4,5-trisphosphate -> AKT1/AKT2/AKT3; PDPK1
* PDPK1 -> AKT1/AKT2/AKT3 (phosphorylation)
* AKT1/AKT2/AKT3 -| BAD; CASP9; FOXO3 (phosphorylation)
* BRAF/RAF1/ARAF -> MAP2K1/MAP2K2 (phosphorylation)
* MAP2K1/MAP2K2 -> MAPK1/MAPK3 (phosphorylation)
* MAPK1/MAPK3 => CCND1
* E2F1/E2F2/E2F3 -+- RB1
* EGF -> EGFR; ERBB2
* ERBB2 -> GRB2; PIK3CA/PIK3CB/PIK3CD
* ERBB2 -> PLCG1/PLCG2 (phosphorylation)
* GRB2 -> SOS2/SOS1
* SOS2/SOS1 -> HRAS/KRAS/NRAS
* HRAS/KRAS/NRAS -> BRAF/RAF1/ARAF
* PLCG1/PLCG2 -> Calcium cation; Diacylglycerol
* Diacylglycerol -> PRKCA/PRKCB/PRKCG
* PRKCA/PRKCB/PRKCG -> BRAF/RAF1/ARAF
* Calcium cation -> PRKCA/PRKCB/PRKCG
* PIK3CA/PIK3CB/PIK3CD -> Phosphatidylinositol-3,4,5-trisphosphate
* EGFR -> GRB2; PIK3CA/PIK3CB/PIK3CD
* EGFR -> PLCG1/PLCG2 (phosphorylation)
* TGFA -> EGFR; ERBB2
* HGF -> MET
* MET -> GRB2; PIK3CA/PIK3CB/PIK3CD
* TP53 -/- CDKN1A; GADD45B/GADD45G/GADD45A; BAX; BAK1; DDB2; POLK
* EML4/ALK -> PIK3CA/PIK3CB/PIK3CD; JAK3
* EML4/ALK -> HRAS/KRAS/NRAS (indirect effect)
* JAK3 -> STAT3/STAT5B/123817091 [STAT5A] (phosphorylation)
* KIF5B group (KIF5B, KIF5A, KIF5C, RET) is linked to HRAS/KRAS/NRAS (relation type not given)

Genes:
* NRAS (123804414): GTPase NRas [K07828]
* PLCG2 (123805718): 1-phosphatidylinositol 4,5-bisphosphate phosphodiesterase gamma-2 [K05859; EC 3.1.4.11]
* MAPK1 (123806569): mitogen-activated protein kinase 1 [K04371; EC 2.7.11.24]
* KIF5B (123806778): kinesin-1 heavy chain isoform X1 [K10396; EC 5.6.1.3]
* EGF (123806865): pro-epidermal growth factor isoform X1 [K04357]
* PDPK1 (123807097): 3-phosphoinositide-dependent protein kinase 1 [K06276; EC 2.7.11.1]
* HRAS (123807317): GTPase HRas isoform X1 [K02833]
* SOS2 (123807983): son of sevenless homolog 2 isoform X1 [K03099]
* MAP2K1 (123808110): dual specificity mitogen-activated protein kinase kinase 1 isoform X1 [K04368; EC 2.7.12.2]
* AKT1 (123808608): RAC-alpha serine/threonine-protein kinase [K04456; EC 2.7.11.1]
* TP53 (123809443): cellular tumor antigen p53 [K04451]
* DDB2 (123810170): DNA damage-binding protein 2 [K10140]
* CDK6 (123811100): cyclin-dependent kinase 6 [K02091; EC 2.7.11.22]
* SOS1 (123811120): son of sevenless homolog 1 isoform X1 [K03099]
* EGFR (123811124): epidermal growth factor receptor isoform X1 [K04361; EC 2.7.10.1]
* HGF (123811490): hepatocyte growth factor isoform X1 [K05460]
* EML4 (123811520): echinoderm microtubule-associated protein-like 4 [K15420]
* TGFA (123811931): protransforming growth factor alpha isoform X1 [K08774]
* KRAS (123812406): GTPase KRas isoform X1 [K07827]
* KIF5A (123812667): kinesin heavy chain isoform X1 [K10396; EC 5.6.1.3]
* CDK4 (123812897): cyclin-dependent kinase 4 [K02089; EC 2.7.11.22]
* MAP2K2 (123813640): dual specificity mitogen-activated protein kinase kinase 2 [K04369; EC 2.7.12.2]
* GADD45B (123813874): growth arrest and DNA damage-inducible protein GADD45 beta [K04402]
* RAF1 (123814364): RAF proto-oncogene serine/threonine-protein kinase isoform X1 [K04366; EC 2.7.11.1]
* FHIT (123814468): bis(5'-adenosyl)-triphosphatase isoform X1 [K01522; EC 3.6.1.29]
* PLCG1 (123814793): 1-phosphatidylinositol 4,5-bisphosphate phosphodiesterase gamma-1 isoform X1 [K01116; EC 3.1.4.11]
* STK4 (123814838): serine/threonine-protein kinase 4 [K04411]
* E2F1 (123815031): transcription factor E2F1 [K17454]
* GADD45G (123815560): growth arrest and DNA damage-inducible protein GADD45 gamma [K04402]
* RXRB (123815812): retinoic acid receptor RXR-beta isoform X1 [K08525]
* BAK1 (123816219): bcl-2 homologous antagonist/killer [K14021]
* GADD45A (123816474): growth arrest and DNA damage-inducible protein GADD45 alpha [K04402]
* STAT3 (123816770): signal transducer and activator of transcription 3 isoform X1 [K04692]
* STAT5B (123816875): signal transducer and activator of transcription 5B isoform X1 [K11224]
* ERBB2 (123816974): receptor tyrosine-protein kinase erbB-2 [K05083; EC 2.7.10.1]
* 123817091: LOW QUALITY PROTEIN: signal transducer and activator of transcription 5A-like [K11223]
* GRB2 (123817350): growth factor receptor-bound protein 2 [K04364]
* PRKCA (123817558): protein kinase C alpha type [K02677; EC 2.7.11.13]
* RXRG (123818443): retinoic acid receptor RXR-gamma isoform X1 [K08526]
* RB1 (123818741): retinoblastoma-associated protein [K06618]
* 123820004: cyclin-dependent kinase inhibitor 2A [K06621]
* RASSF5 (123820624): ras association domain-containing protein 5 isoform X1 [K08015]
* RET (123821068): proto-oncogene tyrosine-protein kinase receptor Ret isoform X1 [K05126; EC 2.7.10.1]
* FOXO3 (123821950): forkhead box protein O3 [K09408]
* CDKN1A (123822234): cyclin-dependent kinase inhibitor 1 [K06625]
* ALK (123822548): ALK tyrosine kinase receptor [K05119; EC 2.7.10.1]
* RXRA (123823408): retinoic acid receptor RXR-alpha isoform X1 [K08524]
* AKT2 (123823743): RAC-beta serine/threonine-protein kinase [K04456; EC 2.7.11.1]
* E2F3 (123824076): transcription factor E2F3 isoform X1 [K06620]
* PRKCG (123824140): protein kinase C gamma type [K19663; EC 2.7.11.13]
* MET (123824375): hepatocyte growth factor receptor isoform X1 [K05099; EC 2.7.10.1]
* PIK3R1 (123824527): phosphatidylinositol 3-kinase regulatory subunit alpha isoform X1 [K02649]
* POLK (123824532): DNA polymerase kappa [K03511; EC 2.7.7.7]
* PRKCB (123825494): protein kinase C beta type isoform X1 [K19662; EC 2.7.11.13]
* MAPK3 (123825523): mitogen-activated protein kinase 3 [K04371; EC 2.7.11.24]
* PIK3CA (123826750): phosphatidylinositol 4,5-bisphosphate 3-kinase catalytic subunit alpha isoform [K00922; EC 2.7.1.153]
* PIK3R2 (123828291): phosphatidylinositol 3-kinase regulatory subunit beta [K02649]
* JAK3 (123828481): tyrosine-protein kinase JAK3 [K11218; EC 2.7.10.2]
* BAD (123829336): bcl2-associated agonist of cell death [K02158]
* CCND1 (123829562): G1/S-specific cyclin-D1 [K04503]
* BRAF (123829653): serine/threonine-protein kinase B-raf isoform X1 [K04365; EC 2.7.11.1]
* BAX (123830279): apoptosis regulator BAX [K02159]
* PIK3CB (123830565): phosphatidylinositol 4,5-bisphosphate 3-kinase catalytic subunit beta isoform isoform X1 [K00922; EC 2.7.1.153]
* RASSF1 (123830614): ras association domain-containing protein 1 isoform X1 [K09850]
* RARB (123830811): retinoic acid receptor beta [K08528]
* PIK3CD (123831922): phosphatidylinositol 4,5-bisphosphate 3-kinase catalytic subunit delta isoform isoform X1 [K00922; EC 2.7.1.153]
* CASP9 (123832288): caspase-9 isoform X1 [K04399; EC 3.4.22.62]
* AKT3 (123832297): RAC-gamma serine/threonine-protein kinase [K04456; EC 2.7.11.1]
* 123832298: phosphatidylinositol 3-kinase regulatory subunit gamma isoform X1 [K02649]
* E2F2 (123832315): transcription factor E2F2 [K09389]
* ARAF (123832643): serine/threonine-protein kinase A-Raf isoform X1 [K08845; EC 2.7.11.1]
* KIF5C (123833110): kinesin heavy chain [K10396; EC 5.6.1.3]

Compounds on the reference map, across all species:
Calcium cation; Diacylglycerol; Retinoate; D-myo-Inositol 1,4,5-trisphosphate; Phosphatidylinositol-3,4,5-trisphosphate; 9-cis-Retinoic acid

The pathway described above: Non-small cell lung cancer - Phyllostomus hastatus (greater spear-nosed bat)
KEGG pathway phas05223
Class: Human Diseases > Cancer: specific types

Lung cancer is a leading cause of cancer death among men and women in industrialized countries. Non-small-cell lung cancer (NSCLC) accounts for approximately 85% of lung cancer and represents a heterogeneous group of cancers, consisting mainly of squamous cell (SCC), adeno (AC) and large-cell carcinoma. Molecular mechanisms altered in NSCLC include activation of oncogenes, such as K-RAS, EGFR and EML4-ALK, and inactivation of tumorsuppressor genes, such as p53, p16INK4a, RAR-beta, and RASSF1. Point mutations within the K-RAS gene inactivate GTPase activity and the p21-RAS protein continuously transmits growth signals to the nucleus. Mutations or overexpression of EGFR leads to a proliferative advantage. EML4-ALK fusion leads to constitutive ALK activation, which causes cell proliferation, invasion, and inhibition of apoptosis. Inactivating mutation of p53 can lead to more rapid proliferation and reduced apoptosis. The protein encoded by the p16INK4a inhibits formation of CDK-cyclin-D complexes by competitive binding of CDK4 and CDK6. Loss of p16INK4a expression is a common feature of NSCLC. RAR-beta is a nuclear receptor that bears vitamin-A-dependent transcriptional activity. RASSF1A is able to form heterodimers with Nore-1, an RAS effector.Therefore loss of RASSF1A might shift the balance of RAS activity towards a growth-promoting effect.

Diseases:
* Non-small cell lung cancer (H00014)

Related pathways:
* MAPK signaling pathway; ErbB signaling pathway; Ras signaling pathway; Calcium signaling pathway; Cell cycle; p53 signaling pathway; PI3K-Akt signaling pathway
